Organism: Schrenkiella parvula
Source: MapMan bin assignment (PLAZA 5.0)

Subunit alpha (1):
Sp1g02090

Subunit beta (1):
Sp7g31760

MapMan bin: Amino acid metabolism > degradation > branched-chain amino acid > leucine > methylcrotonoyl-CoA carboxylase heterodimer
Identifier: 4.2.7.5.1
Parent bin: Amino acid metabolism > degradation > branched-chain amino acid > leucine
Child terms with annotated genes: Amino acid metabolism > degradation > branched-chain amino acid > leucine > methylcrotonoyl-CoA carboxylase heterodimer > subunit alpha (1); Amino acid metabolism > degradation > branched-chain amino acid > leucine > methylcrotonoyl-CoA carboxylase heterodimer > subunit beta (1)
